Organism: Vibrio furnissii. Proteins placed by automatic annotation (unreviewed entries).

Sub-pathway: 1-deoxy-D-xylulose 5-phosphate from D-glyceraldehyde 3-phosphate and pyruvate
Step 1 of 1: 1-deoxy-D-xylulose-5-phosphate synthase (EC 2.2.1.7). Genes: dxs (AMR76_21170, A0A0Q2M6X6)
  D-glyceraldehyde 3-phosphate + pyruvate + H(+) = 1-deoxy-D-xylulose 5-phosphate + CO2 [RHEA:12605]

Pathway: 1-deoxy-D-xylulose 5-phosphate biosynthesis (metabolic intermediate biosynthesis) in Vibrio furnissii.
